# Fluorobenzoate degradation - Shigella sonnei Ss046
KEGG pathway ssn00364
Organism: Shigella sonnei Ss046 (Prokaryotes > Bacteria > Enterobacteria > Shigella)
The steps and any description are KEGG's general ones. This genome's genes are matched to them by orthology.
Class: Metabolism > Xenobiotics biodegradation and metabolism

[Reactions]
* 5-Fluoromuconolactone => 2-Maleylacetate. 5-Fluoromuconolactone + H2O <=> 2-Maleylacetate + Hydrofluoric acid (R08120, EC 3.1.1.45). Catalysed by carboxymethylenebutenolidase: yghYX (SSON_3144), ysgA (SSON_4005).
* 4-Fluoromuconolactone => 2-Maleylacetate. 4-Fluoromuconolactone + H2O <=> 2-Maleylacetate + Hydrofluoric acid (R08121, EC 3.1.1.45). Catalysed by carboxymethylenebutenolidase: yghYX, ysgA.
